cokagem C.okamuranus carotenoid curated: methylerythritol phosphate pathway I
Organism: Cladosiphon okamuranus
8 reactions and 10 genes.

- H+ + CTP + 2-C-methyl-D-erythritol 4-phosphate → 4-(cytidine 5'-diphospho)-2-C-methyl-D-erythritol + diphosphate in the cytosol. 4-diphosphocytidyl-2C-methyl-D-erythritol synthase, encoded by g11729.t1.
- ATP + 4-(cytidine 5'-diphospho)-2-C-methyl-D-erythritol → 2-phospho-4-(cytidine 5'-diphospho)-2-C-methyl-D-erythritol + H+ + ADP in the cytosol. 4-diphosphocytidyl-2-C-methylerythritol kinase, encoded by g16427.t1.
- 2-C-methyl-D-erythritol 4-phosphate + NADP+ ⇌ 1-deoxy-D-xylulose 5-phosphate + H+ + NADPH in the cytosol. 1-deoxy-D-xylulose 5-phosphate reductoisomerase, encoded by (g11368.t1) or (g11696.t1).
- pyruvate + D-glyceraldehyde 3-phosphate + H+ → CO2 + 1-deoxy-D-xylulose 5-phosphate in the cytosol. 1-deoxy-D-xylulose-5-phosphate synthase, encoded by (g7003.t1) or (g14829.t1).
- a reduced flavodoxin + 2-C-methyl-D-erythritol-2,4-cyclodiphosphate → an oxidized flavodoxin + H2O + (E)-4-hydroxy-3-methylbut-2-en-1-yl diphosphate + H+ in the cytosol. 1-hydroxy-2-methyl-2-(E)-butenyl 4-diphosphate synthase, encoded by g13905.t1.
- 2 H+ + (E)-4-hydroxy-3-methylbut-2-en-1-yl diphosphate + 2 a reduced ferredoxin [iron-sulfur] cluster → isopentenyl diphosphate + 2 an oxidized ferredoxin [iron-sulfur] cluster + H2O in the cytosol. isopentenyl-diphosphate:NAD(P)+ oxidoreductase, encoded by g9095.t1.
- isopentenyl diphosphate ⇌ dimethylallyl diphosphate in the cytosol. isopentenyl diphosphate isomerase, encoded by (g15492.t1) or (g12669.t1).
- (E)-4-hydroxy-3-methylbut-2-en-1-yl diphosphate + 2 a reduced ferredoxin [iron-sulfur] cluster + 2 H+ → 2 an oxidized ferredoxin [iron-sulfur] cluster + dimethylallyl diphosphate + H2O in the cytosol. dimethylallyl-diphosphate:NAD(P)+ oxidoreductase, encoded by g9095.t1.

Genes: g16427.t1, g11729.t1, g11368.t1, g11696.t1, g7003.t1, g14829.t1, g15492.t1, g12669.t1, g9095.t1, g13905.t1